Pathway: Lysine biosynthesis - Agromyces protaetiae
KEGG pathway agf00300
Organism: Agromyces protaetiae (Prokaryotes > Bacteria > Actinomycetota > Agromyces)
Derived from the reference map by orthology, which does not show that the pathway is active here.
Only part of this genome's gene assignments is listed here.
Class: Metabolism > Amino acid metabolism

[Lysine biosynthesis, succinyl-DAP pathway, aspartate => lysine (module M00016, complete in this genome)]
1. L-Aspartate => 4-Phospho-L-aspartate. ATP + L-Aspartate <=> ADP + 4-Phospho-L-aspartate (R00480, EC 2.7.2.4). Catalysed by aspartate kinase: ET445_16775.
2. 4-Phospho-L-aspartate => L-Aspartate 4-semialdehyde. L-Aspartate 4-semialdehyde + Orthophosphate + NADP+ <=> 4-Phospho-L-aspartate + NADPH + H+ (R02291, EC 1.2.1.11). Catalysed by aspartate-semialdehyde dehydrogenase: ET445_16770.
3. L-Aspartate 4-semialdehyde => (2S,4S)-4-Hydroxy-2,3,4,5-tetrahydrodipicolinate. L-Aspartate 4-semialdehyde + Pyruvate <=> (2S,4S)-4-Hydroxy-2,3,4,5-tetrahydrodipicolinate + H2O (R10147, EC 4.3.3.7). Catalysed by 4-hydroxy-tetrahydrodipicolinate synthase: dapA (ET445_14330).
4. (2S,4S)-4-Hydroxy-2,3,4,5-tetrahydrodipicolinate => 2,3,4,5-Tetrahydrodipicolinate. 2,3,4,5-Tetrahydrodipicolinate + NAD+ + H2O <=> (2S,4S)-4-Hydroxy-2,3,4,5-tetrahydrodipicolinate + NADH + H+ (R04198, EC 1.17.1.8). Catalysed by 4-hydroxy-tetrahydrodipicolinate reductase: ET445_14375. Alternatively: 2,3,4,5-Tetrahydrodipicolinate + NADP+ + H2O <=> (2S,4S)-4-Hydroxy-2,3,4,5-tetrahydrodipicolinate + NADPH + H+ (R04199, EC 1.17.1.8). Catalysed by 4-hydroxy-tetrahydrodipicolinate reductase: ET445_14375.
5. 2,3,4,5-Tetrahydrodipicolinate => N-Succinyl-2-L-amino-6-oxoheptanedioate. Succinyl-CoA + 2,3,4,5-Tetrahydrodipicolinate + H2O <=> CoA + N-Succinyl-2-L-amino-6-oxoheptanedioate (R04365, EC 2.3.1.117). Catalysed by 2,3,4,5-tetrahydropyridine-2,6-dicarboxylate N-succinyltransferase: dapD (ET445_09700).
6. N-Succinyl-2-L-amino-6-oxoheptanedioate <=> N-Succinyl-LL-2,6-diaminoheptanedioate. N-Succinyl-LL-2,6-diaminoheptanedioate + 2-Oxoglutarate <=> N-Succinyl-2-L-amino-6-oxoheptanedioate + L-Glutamate (R04475, EC 2.6.1.17). Catalysed by acetylornithine/N-succinyldiaminopimelate aminotransferase: ET445_14095; N-succinyldiaminopimelate aminotransferase: ET445_09985.
7. N-Succinyl-LL-2,6-diaminoheptanedioate => LL-2,6-Diaminoheptanedioate. N-Succinyl-LL-2,6-diaminoheptanedioate + H2O <=> Succinate + LL-2,6-Diaminoheptanedioate (R02734, EC 3.5.1.18). Catalysed by succinyl-diaminopimelate desuccinylase: ET445_09705.
8. LL-2,6-Diaminoheptanedioate <=> meso-2,6-Diaminoheptanedioate (R02735, EC 5.1.1.7). Catalysed by diaminopimelate epimerase: ET445_14250.
9. meso-2,6-Diaminoheptanedioate => L-Lysine. meso-2,6-Diaminoheptanedioate <=> L-Lysine + CO2 (R00451, EC 4.1.1.20). Catalysed by diaminopimelate decarboxylase: lysA (ET445_15275).

[Further reactions]
  2-Oxoadipate <=> L-2-Aminoadipate. L-2-Aminoadipate + 2-Oxoglutarate <=> 2-Oxoadipate + L-Glutamate (R01939, EC 2.6.1.39). Catalysed by 2-aminoadipate transaminase: ET445_03975.
  meso-2,6-Diaminoheptanedioate => UDP-N-acetylmuramoyl-L-alanyl-gamma-D-glutamyl-meso-2,6-diaminopimelate. ATP + UDP-N-acetylmuramoyl-L-alanyl-D-glutamate + meso-2,6-Diaminoheptanedioate <=> ADP + Orthophosphate + UDP-N-acetylmuramoyl-L-alanyl-gamma-D-glutamyl-meso-2,6-diaminopimelate (R02788, EC 6.3.2.13). Catalysed by UDP-N-acetylmuramoyl-L-alanyl-D-glutamate--2,6-diaminopimelate ligase: ET445_13420.
  UDP-N-acetylmuramoyl-L-alanyl-gamma-D-glutamyl-meso-2,6-diaminopimelate => UDP-N-acetylmuramoyl-L-alanyl-D-glutamyl-6-carboxy-L-lysyl-D-alanyl-D-alanine. ATP + UDP-N-acetylmuramoyl-L-alanyl-gamma-D-glutamyl-meso-2,6-diaminopimelate + D-Alanyl-D-alanine <=> ADP + Orthophosphate + UDP-N-acetylmuramoyl-L-alanyl-D-glutamyl-6-carboxy-L-lysyl-D-alanyl-D-alanine (R04617, EC 6.3.2.10). Catalysed by UDP-N-acetylmuramoyl-tripeptide--D-alanyl-D-alanine ligase: ET445_13415.
  L-Homoserine <=> L-Aspartate 4-semialdehyde. L-Homoserine + NAD+ <=> L-Aspartate 4-semialdehyde + NADH + H+ (R01773, EC 1.1.1.3). Catalysed by homoserine dehydrogenase: ET445_15270.
  L-Homoserine <=> L-Aspartate 4-semialdehyde. L-Homoserine + NADP+ <=> L-Aspartate 4-semialdehyde + NADPH + H+ (R01775, EC 1.1.1.3). Catalysed by homoserine dehydrogenase: ET445_15270.

[Modules complete in this genome]
  Lysine biosynthesis, succinyl-DAP pathway, aspartate => lysine (M00016)
